One subsystem of AGORA2 Alistipes ihumii AP11, a genome-scale metabolic model of Alistipes ihumii AP11, version 2.01: 11 reactions and 11 genes.

- 5-Deoxyadenosine + H2O -> 5-deoxyribose + Adenine in the cytosol. 5-deoxyadenosine nuclosidase, no gene assigned.
- N-acetyl-L-glutamate(2-) + ATP -> N-acetyl-L-gamma-glutamyl phosphate(3-) + ADP in the cytosol. acetylglutamate kinase (EC 2.7.2.8), encoded by BN352_RS08675.
- N(2)-acetyl-L-ornithine + 2-Oxoglutarate <-> 2-acetamido-5-oxopentanoate + L-glutamate in the cytosol. acetylornithine transaminase (EC 2.6.1.11), encoded by BN352_RS08680 or BN352_RS09515.
- ATP + L-glutamate -> ADP + L-Glutamate 5-phosphate in the cytosol. glutamate 5-kinase (EC 2.7.2.11), encoded by BN352_RS03060.
- L-Glutamate 5-phosphate + H+ + NADPH <-> L-Glutamate 5-semialdehyde + NADP+ + phosphate in the cytosol. Glutamate-5-semialdehyde dehydrogenase, reversible (EC 1.2.1.41), encoded by BN352_RS03055.
- L-arginine + H+ -> agmatinium(2+) + CO2 in the cytosol. arginine decarboxylase (EC 4.1.1.19), encoded by BN352_RS02465.
- agmatinium(2+) + H2O -> Putrescine + Urea in the cytosol. agmatinase (EC 3.5.3.11), encoded by BN352_RS05435.
- 2-Oxoglutarate + erythro-4-hydroxy-L-glutamate(1-) -> 4-hydroxy-2-oxoglutarate(2-) + L-glutamate in the cytosol. L-Erythro-4-Hydroxyglutamate:2-Oxoglutarate Aminotransferase (EC 2.6.1.1), encoded by BN352_RS04200 or BN352_RS07485.
- 5-Methylthio-5-deoxy-D-ribose 1-phosphate <-> 5-Methylthio-5-deoxy-D-ribulose 1-phosphate in the cytosol. 5-Methylthioribose-1-Phosphate Isomerase (EC 5.3.1.23), encoded by BN352_RS00305.
- NADP+ + L-proline <-> 1-Pyrroline-5-carboxylate + 2 H+ + NADPH in the cytosol. L-ProlineNADP+ 5-oxidoreductase (EC 1.5.1.2), encoded by BN352_RS03065.
- NAD+ + L-proline -> 1-Pyrroline-5-carboxylate + 2 H+ + NADH in the cytosol. L-ProlineNAD+ 5-Oxidoreductase (EC 1.5.1.2, 1.5.99.8), encoded by BN352_RS03065.

Subsystem: Arginine and proline metabolism